EMBL GEMs Oceanobacillus timonensis Marseille P3532: Nucleotide Salvage Pathway
Organism: Oceanobacillus timonensis Marseille P3532
88 reactions and 50 genes.
The model file names no subsystems; reactions are grouped by the subsystem or pathway that their identifiers have in BiGG, VMH, KEGG or MetaCyc, so a group may be only a fragment of its pathway.

1. Adenylate kinase (ADK1), EC 2.7.4.3
   AMP + ATP <-> 2 ADP  (cytosol)
   Genes: WP_080876117.1

2. Adentylate kinase (GTP) (ADK3), EC 2.7.4.4
   AMP + GTP <-> ADP + GDP  (cytosol)
   Genes: WP_080875489.1

3. Adenylate cyclase (ADNCYC), EC 4.6.1.1
   ATP -> CAMP + Diphosphate  (cytosol)

4. 3',5'-cyclic-nucleotide phosphodiesterase (PDE1), EC 3.1.4.53
   CAMP + H2O -> AMP + H+  (cytosol)
   Genes: WP_080874897.1

5. ATP amine hydrolysis (spontaneous) (ATPHs), EC 3.5.4.18
   ATP + H+ + H2O -> ITP + Ammonium  (cytosol)
   Genes: none (spontaneous)

6. Nucleoside-triphosphatase (ITP) (NTP10), EC 3.6.1.5
   H2O + ITP -> H+ + IDP + Phosphate  (cytosol)
   Genes: WP_080874799.1 or WP_080875010.1

7. Nucleoside triphosphate pyrophosphorylase (itp) (NTPP9), EC 3.6.1.8
   H2O + ITP -> H+ + IMP + Diphosphate  (cytosol)
   Genes: WP_080871809.1 or WP_080874210.1

8. Cytosine deaminase (CSND), EC 3.5.4.1
   Cytosine + H+ + H2O -> Ammonium + Uracil  (cytosol)
   Genes: WP_080872001.1 or WP_080874453.1

9. Deoxyuridine phosphorylase (DURIPP), EC 2.4.2.4
   Deoxyuridine + Phosphate <-> 2-Deoxy-D-ribose 1-phosphate + Uracil  (cytosol)
   Genes: WP_080873063.1 or WP_080874318.1

10. Purine-nucleoside phosphorylase (Deoxyadenosine) (PUNP2), EC 2.4.2.1
   Deoxyadenosine + Phosphate <-> 2-Deoxy-D-ribose 1-phosphate + Adenine  (cytosol)
   Genes: WP_080873063.1 or WP_080875100.1

11. Purine-nucleoside phosphorylase (Deoxyguanosine) (PUNP4), EC 2.4.2.4
   Deoxyguanosine + Phosphate <-> 2-Deoxy-D-ribose 1-phosphate + Guanine  (cytosol)
   Genes: WP_080873063.1 or WP_080875100.1

12. Purine-nucleoside phosphorylase (Deoxyinosine) (PUNP6), EC 2.4.2.4
   Deoxyinosine + Phosphate <-> 2-Deoxy-D-ribose 1-phosphate + Hypoxanthine  (cytosol)
   Genes: WP_080873063.1 or WP_080875100.1

13. Thymidine phosphorylase (TMDPP), EC 2.4.2.4
   Phosphate + Thymidine <-> 2-Deoxy-D-ribose 1-phosphate + Thymine  (cytosol)
   Genes: WP_080874318.1

14. Hypoxanthine dehydrogenase (HXAND), EC 1.17.1.4
   H2O + Hypoxanthine + Nicotinamide adenine dinucleotide -> H+ + Nicotinamide adenine dinucleotide - reduced + Xanthine  (cytosol)
   Genes: WP_080872757.1

15. Purine-nucleoside phosphorylase (Xanthosine) (PUNP7), EC 2.4.2.1
   Phosphate + Xanthosine <-> Alpha-D-Ribose 1-phosphate + Xanthine  (cytosol)
   Genes: WP_080873063.1 or WP_080875100.1

16. Purine-nucleoside phosphorylase (Adenosine) (PUNP1), EC 2.4.2.1
   Adenosine + Phosphate <-> Adenine + Alpha-D-Ribose 1-phosphate  (cytosol)
   Genes: WP_080873063.1 or WP_080875100.1

17. Adenine deaminase (ADD), EC 3.5.4.2
   Adenine + H+ + H2O -> Hypoxanthine + Ammonium  (cytosol)
   Genes: WP_080873681.1 or WP_080874941.1

18. Hypoxanthine phosphoribosyltransferase (Hypoxanthine) (HXPRT), EC 2.4.2.8
   Hypoxanthine + 5-Phospho-alpha-D-ribose 1-diphosphate -> IMP + Diphosphate  (cytosol)
   Genes: WP_080871800.1

19. Purine-nucleoside phosphorylase (Inosine) (PUNP5), EC 2.4.2.15
   Inosine + Phosphate <-> Hypoxanthine + Alpha-D-Ribose 1-phosphate  (cytosol)
   Genes: WP_080873063.1 or WP_080875100.1

20. Purine-nucleoside phosphorylase (Guanosine) (PUNP3), EC 2.4.2.15
   Guanosine + Phosphate <-> Guanine + Alpha-D-Ribose 1-phosphate  (cytosol)
   Genes: WP_080873063.1 or WP_080875100.1

21. Guanine deaminase (GUAD), EC 3.5.4.3
   Guanine + H+ + H2O -> Ammonium + Xanthine  (cytosol)
   Genes: WP_080874454.1 or WP_080875913.1

22. Xanthine dehydrogenase (XAND), EC 1.17.1.4
   H2O + Nicotinamide adenine dinucleotide + Xanthine -> H+ + Nicotinamide adenine dinucleotide - reduced + Urate  (cytosol)
   Genes: WP_080872757.1

23. Xanthine phosphoribosyltransferase (XPPT), EC 2.4.2.8
   5-Phospho-alpha-D-ribose 1-diphosphate + Xanthine -> Diphosphate + Xanthosine 5'-phosphate  (cytosol)
   Genes: WP_080874004.1

24. 5'-nucleotidase (XMP) (NTD10), EC 3.1.3.5
   H2O + Xanthosine 5'-phosphate -> Phosphate + Xanthosine  (cytosol)
   Genes: WP_080875126.1

25. Guanine phosphoribosyltransferase (GUAPRT), EC 2.4.2.8
   Guanine + 5-Phospho-alpha-D-ribose 1-diphosphate -> GMP + Diphosphate  (cytosol)
   Genes: WP_080871800.1 or WP_080871819.1 or WP_080874260.1

26. Guanylate kinase (GMP:ATP) (GK1), EC 2.7.4.8
   ATP + GMP <-> ADP + GDP  (cytosol)
   Genes: WP_080875489.1

27. 5'-nucleotidase (GMP) (NTD9), EC 3.1.3.5
   GMP + H2O -> Guanosine + Phosphate  (cytosol)
   Genes: WP_080875126.1

28. Pyrimidine-nucleoside phosphorylase (uracil) (PYNP2r), EC 2.4.2.3
   Phosphate + Uridine <-> Alpha-D-Ribose 1-phosphate + Uracil  (cytosol)
   Genes: WP_080874318.1

29. Uracil phosphoribosyltransferase (UPPRT), EC 2.4.2.9
   5-Phospho-alpha-D-ribose 1-diphosphate + Uracil -> Diphosphate + UMP  (cytosol)
   Genes: WP_080872365.1 or WP_080876318.1

30. 5'-nucleotidase (UMP) (NTD2), EC 3.1.3.5
   H2O + UMP -> Phosphate + Uridine  (cytosol)
   Genes: WP_080875126.1 or WP_080875871.1

31. Uridine kinase  ATPUridine (URIK1), EC 2.7.1.48
   ATP + Uridine -> ADP + H+ + UMP  (cytosol)
   Genes: WP_080874281.1 or WP_080874439.1

32. UMP kinase (UMPK), EC 2.7.4.4
   ATP + UMP <-> ADP + UDP  (cytosol)
   Genes: WP_080874352.1 or WP_080874731.1

33. Uridine kinase (GTP:Uridine) (URIK2), EC 2.7.1.48
   GTP + Uridine -> GDP + H+ + UMP  (cytosol)
   Genes: WP_080874281.1 or WP_080874439.1

34. Adenine phosphoribosyltransferase (ADPT), EC 2.4.2.8
   Adenine + 5-Phospho-alpha-D-ribose 1-diphosphate -> AMP + Diphosphate  (cytosol)
   Genes: WP_080871819.1 or WP_080874260.1

35. Cytidylate kinase (CMP) (CYTK1), EC 2.7.4.25
   ATP + CMP <-> ADP + CDP  (cytosol)
   Genes: WP_080874352.1

36. Nucleoside-diphosphate kinase (ATP:CDP) (NDPK3), EC 2.7.4.6
   ATP + CDP <-> ADP + CTP  (cytosol)
   Genes: WP_080874369.1

37. Nucleoside-triphosphatase (CTP) (NTP5), EC 3.6.1.5
   CTP + H2O -> CDP + H+ + Phosphate  (cytosol)
   Genes: WP_080874799.1

38. Ribonucleoside-diphosphate reductase (CDP) (RNDR3), EC 1.17.4.1
   CDP + Reduced thioredoxin -> DCDP + H2O + Oxidized thioredoxin  (cytosol)
   Genes: WP_080874335.1 or WP_080874588.1 or (WP_080872220.1 and WP_080872222.1)

39. Cytidylate kinase (dCMP) (CYTK2), EC 2.7.4.25
   ATP + DCMP <-> ADP + DCDP  (cytosol)
   Genes: WP_080874352.1

40. Nucleoside-diphosphate kinase (ATP:dCDP) (NDPK7), EC 2.7.4.6
   ATP + DCDP <-> ADP + DCTP  (cytosol)
   Genes: WP_080874369.1

41. DCTP deaminase (DCTPD), EC 3.5.4.13
   DCTP + H+ + H2O -> DUTP + Ammonium  (cytosol)
   Genes: WP_080873559.1 or WP_080875275.1

42. Nucleoside-diphosphate kinase (ATP:dUDP) (NDPK6), EC 2.7.4.6
   ATP + DUDP <-> ADP + DUTP  (cytosol)
   Genes: WP_080874369.1

43. Nucleoside triphosphate pyrophosphorylase (dctp) (NTPP3), EC 3.6.1.65
   DCTP + H2O -> DCMP + H+ + Diphosphate  (cytosol)
   Genes: WP_080871809.1 or WP_080875487.1

44. 5'-nucleotidase (dCMP) (NTD3), EC 3.1.3.89
   DCMP + H2O -> Deoxycytidine + Phosphate  (cytosol)
   Genes: WP_080875126.1

45. Deoxycytidine deaminase (DCYTD), EC 3.5.4.5
   Deoxycytidine + H+ + H2O -> Deoxyuridine + Ammonium  (cytosol)
   Genes: WP_080874405.1

46. Deoxyuridine kinase (ATP:Deoxyuridine) (DURIK1), EC 2.7.1.21
   ATP + Deoxyuridine -> ADP + DUMP + H+  (cytosol)
   Genes: WP_080872343.1

47. 5'-nucleotidase (dUMP) (NTD1), EC 3.1.3.89
   DUMP + H2O -> Deoxyuridine + Phosphate  (cytosol)
   Genes: WP_080875126.1 or WP_080875871.1

48. Thymidylate synthase (TMDS), EC 2.1.1.45
   DUMP + 5,10-Methylenetetrahydrofolate -> 7,8-Dihydrofolate + DTMP  (cytosol)
   Genes: WP_080874412.1

49. DTMP kinase (DTMPK), EC 2.7.4.9
   ATP + DTMP <-> ADP + DTDP  (cytosol)
   Genes: WP_080871838.1

50. Nucleoside-diphosphate kinase (ATP:dTDP) (NDPK4), EC 2.7.4.6
   ATP + DTDP <-> ADP + DTTP  (cytosol)
   Genes: WP_080874369.1

51. Nucleoside triphosphate pyrophosphorylase (dttp) (NTPP7), EC 3.6.1.19
   DTTP + H2O -> DTMP + H+ + Diphosphate  (cytosol)
   Genes: WP_080871809.1

52. 5'-nucleotidase (dTMP) (NTD5), EC 3.1.3.89
   DTMP + H2O -> Phosphate + Thymidine  (cytosol)
   Genes: WP_080875126.1 or WP_080875871.1

53. Thymidine kinase (ATP:thymidine) (TMDK1), EC 2.7.1.21
   ATP + Thymidine -> ADP + DTMP + H+  (cytosol)
   Genes: WP_080872343.1

54. Uridylate kinase (dUMP) (URIDK2r), EC 2.7.4.9
   ATP + DUMP <-> ADP + DUDP  (cytosol)
   Genes: WP_080871838.1 or WP_080874352.1 or WP_080874731.1

55. Nucleoside triphosphate pyrophosphorylase (ctp) (NTPP4), EC 3.6.1.8
   CTP + H2O -> CMP + H+ + Diphosphate  (cytosol)
   Genes: WP_080871809.1 or WP_080875487.1

56. Ribonucleoside triphosphate reductase  CTP (RNTR3), EC 1.17.4.2
   CTP + Reduced thioredoxin -> DCTP + H2O + Oxidized thioredoxin  (cytosol)
   Genes: WP_080875370.1

57. Diguanylate cyclase (DGUNC)
   2 GTP -> 2 Diphosphate + Cyclic diguanosine monophosphate  (cytosol)
   Genes: WP_080873007.1 or WP_080873009.1 or WP_080873640.1 or WP_080873895.1 or WP_080875369.1

58. GTP amine hydrolysis (spontaneous) (GTPHs)
   GTP + H+ + H2O -> Ammonium + XTP  (cytosol)
   Genes: none (spontaneous)

59. Nucleoside triphosphate pyrophosphorylase (xtp) (NTPP11), EC 3.6.1.66
   H2O + XTP -> H+ + Diphosphate + Xanthosine 5'-phosphate  (cytosol)
   Genes: WP_080874210.1

60. Linear diguanylate phosphodiesterase (LDGUNPD)
   H2O + 5-Phosphoguanylyl(3->5)guanosine -> 2 GMP + H+  (cytosol)

61. Nucleoside-diphosphate kinase (ATP:GDP) (NDPK1), EC 2.7.4.6
   ATP + GDP <-> ADP + GTP  (cytosol)
   Genes: WP_080874369.1

62. Nucleoside-diphosphate kinase (ATP:UDP) (NDPK2), EC 2.7.4.6
   ATP + UDP <-> ADP + UTP  (cytosol)
   Genes: WP_080874369.1

63. Nucleoside triphosphate pyrophosphorylase (utp) (NTPP8), EC 3.6.1.8
   H2O + UTP -> H+ + Diphosphate + UMP  (cytosol)
   Genes: WP_080871809.1

64. Ribonucleoside triphosphate reductase  UTP (RNTR4), EC 1.17.4.2
   Reduced thioredoxin + UTP -> DUTP + H2O + Oxidized thioredoxin  (cytosol)
   Genes: WP_080875370.1

65. Nicotinate-nucleotide adenylyltransferase (NNATr), EC 2.7.7.18
   ATP + H+ + Nicotinate D-ribonucleotide <-> Deamino-NAD+ + Diphosphate  (cytosol)
   Genes: WP_080874674.1

66. 5'-nucleotidase (CMP) (NTD4), EC 3.1.3.91
   CMP + H2O -> Cytidine + Phosphate  (cytosol)
   Genes: WP_080875126.1

67. Cytidine deaminase (CYTD), EC 3.5.4.5
   Cytidine + H+ + H2O -> Ammonium + Uridine  (cytosol)
   Genes: WP_080874405.1

68. ATP:cytidine 5'-phosphotransferase (CYTDK1), EC 2.7.1.48
   ATP + Cytidine -> ADP + CMP + H+  (cytosol)
   Genes: WP_080874281.1

69. Cytidine kinase (GTP) (CYTDK2), EC 2.7.1.48
   Cytidine + GTP -> CMP + GDP + H+  (cytosol)
   Genes: WP_080874281.1 or WP_080874439.1

70. 5'-nucleotidase (AMP) (NTD7), EC 3.1.3.5
   AMP + H2O -> Adenosine + Phosphate  (cytosol)
   Genes: WP_080875126.1

71. Nucleoside-triphosphatase (GTP) (NTP3), EC 3.6.5.6
   GTP + H2O -> GDP + H+ + Phosphate  (cytosol)
   Genes: WP_080874799.1

72. Nucleoside triphosphate pyrophosphorylase (gtp) (NTPP2), EC 3.6.1.8
   GTP + H2O -> GMP + H+ + Diphosphate  (cytosol)
   Genes: WP_080871809.1 or WP_080876333.1

73. Nucleoside triphosphate pyrophosphorylase (atp) (NTPP6), EC 3.6.1.8
   ATP + H2O -> AMP + H+ + Diphosphate  (cytosol)
   Genes: WP_080871809.1

74. Ribonucleoside-diphosphate reductase (ADP) (RNDR1), EC 1.17.4.1
   ADP + Reduced thioredoxin -> DADP + H2O + Oxidized thioredoxin  (cytosol)
   Genes: WP_080874335.1 or WP_080874588.1 or (WP_080872220.1 and WP_080872222.1)

75. Deoxyadenylate kinase (DADK), EC 2.7.4.3
   ATP + DAMP <-> ADP + DADP  (cytosol)
   Genes: WP_080874394.1 or WP_080876117.1

76. Nucleoside-diphosphate kinase (ATP:dADP) (NDPK8), EC 2.7.4.6
   ATP + DADP <-> ADP + DATP  (cytosol)
   Genes: WP_080874369.1

77. DATP amine hydrolysis (spontaneous) (DATPHs)
   DATP + H+ + H2O -> DITP + Ammonium  (cytosol)
   Genes: none (spontaneous)

78. Nucleoside triphosphate pyrophosphorylase (ditp) (NTPP10), EC 3.6.1.66
   DITP + H2O -> DIMP + H+ + Diphosphate  (cytosol)
   Genes: WP_080871809.1 or WP_080874210.1

79. 5'-nucleotidase (dIMP) (NTD12)
   DIMP + H2O -> Deoxyinosine + Phosphate  (cytosol)

80. Nucleoside triphosphate pyrophosphorylase (datp) (NTPP5), EC 3.6.1.19
   DATP + H2O -> DAMP + H+ + Diphosphate  (cytosol)
   Genes: WP_080871809.1

81. 5'-nucleotidase (dAMP) (NTD6), EC 3.1.3.89
   DAMP + H2O -> Deoxyadenosine + Phosphate  (cytosol)
   Genes: WP_080875126.1

82. Ribonucleoside-diphosphate reductase (GDP) (RNDR2), EC 1.17.4.1
   GDP + Reduced thioredoxin -> DGDP + H2O + Oxidized thioredoxin  (cytosol)
   Genes: WP_080874335.1 or WP_080874588.1 or (WP_080872220.1 and WP_080872222.1)

83. Nucleoside-diphosphate kinase (ATP:dGDP) (NDPK5), EC 2.7.4.6
   ATP + DGDP <-> ADP + DGTP  (cytosol)
   Genes: WP_080874369.1

84. Nucleoside triphosphate pyrophosphorylase (dgtp) (NTPP1), EC 3.6.1.19
   DGTP + H2O -> DGMP + H+ + Diphosphate  (cytosol)
   Genes: WP_080871809.1 or WP_080876333.1

85. 5'-nucleotidase (dGMP) (NTD8), EC 3.1.3.89
   DGMP + H2O -> Deoxyguanosine + Phosphate  (cytosol)
   Genes: WP_080875126.1

86. Ribonucleoside-diphosphate reductase (UDP) (RNDR4), EC 1.17.4.1
   Reduced thioredoxin + UDP -> DUDP + H2O + Oxidized thioredoxin  (cytosol)
   Genes: WP_080874335.1 or WP_080874588.1 or (WP_080872220.1 and WP_080872222.1)

87. Ribonucleoside triphosphate reductase  ATP (RNTR1), EC 1.17.4.2
   ATP + Reduced thioredoxin -> DATP + H2O + Oxidized thioredoxin  (cytosol)
   Genes: WP_080875370.1

88. Ribonucleoside triphosphate reductase  GTP (RNTR2), EC 1.17.4.2
   GTP + Reduced thioredoxin -> DGTP + H2O + Oxidized thioredoxin  (cytosol)
   Genes: WP_080875370.1